Gut microbiome atlas model msp_1383c: genome-scale metabolic model of unclassified Lachnoclostridium (metagenomic species pangenome msp_1383c)
An automatically built model of a metagenomic species pangenome from the Human Gut Microbiome Atlas. It has no gene rules.

The model has 883 reactions, 946 metabolites and 0 genes. Metabolites by compartment: cytosol 823, boundary 122, extracellularC 1.
The model file names no subsystems; reactions are grouped by the subsystem or pathway that their identifiers have in BiGG, VMH, KEGG or MetaCyc, so a group may be only a fragment of its pathway.

Subsystems (reactions, genes):
- Reactions with no subsystem: 163, 0
- Transport: 133, 0
- Exchange and demand reactions: 116, 0
- Purine metabolism: 35, 0
- Pyrimidine metabolism: 28, 0
- Glycine, serine and threonine metabolism: 19, 0
- Amino sugar and nucleotide sugar metabolism: 15, 0
- Cysteine and methionine metabolism: 15, 0
- Galactose metabolism: 15, 0
- Aminoacyl-tRNA biosynthesis: 15, 0
- Glycolysis / Gluconeogenesis: 14, 0
- Porphyrin and chlorophyll metabolism: 14, 0
- Alanine, aspartate and glutamate metabolism: 13, 0
- Pentose phosphate pathway: 11, 0
- Lysine biosynthesis: 10, 0
- Arginine and proline metabolism: 10, 0
- Phenylalanine, tyrosine and tryptophan biosynthesis: 10, 0
- Fatty acid biosynthesis: 10, 0
- Terpenoid backbone biosynthesis: 10, 0
- Starch and sucrose metabolism: 9, 0
- Pyruvate metabolism: 8, 0
- Thiamine metabolism: 8, 0
- Pantothenate and CoA biosynthesis: 7, 0
- Nicotinate and nicotinamide metabolism: 7, 0
- Riboflavin metabolism: 7, 0
- Fructose and mannose metabolism: 7, 0
- Fatty acid elongation: 7, 0
- Butanoate metabolism: 7, 0
- Histidine metabolism: 6, 0
- Drug metabolism - other enzymes: 6, 0
- Nitrogen metabolism: 5, 0
- Vitamin B6 metabolism: 5, 0
- Fatty Acid Degradation: 5, 0
- One carbon pool by folate: 5, 0
- Valine, leucine and isoleucine degradation: 5, 0
- Peptidoglycan biosynthesis: 5, 0
- Citrate cycle (TCA cycle): 4, 0
- Glyoxylate and dicarboxylate metabolism: 4, 0
- Glutathione metabolism: 4, 0
- Phenylalanine metabolism: 4, 0
- Propanoate metabolism: 4, 0
- Tryptophan metabolism: 4, 0
- Benzoate degradation: 4, 0
- D-Glutamine and D-glutamate metabolism: 3, 0
- Ubiquinone and other terpenoid-quinone biosynthesis: 3, 0
- Phosphonate and phosphinate metabolism: 3, 0
- Glycerophospholipid metabolism: 3, 0
- Glycerolipid metabolism: 3, 0
- Tyrosine metabolism: 3, 0
- Cyanoamino acid metabolism: 3, 0
- Lipopolysaccharide biosynthesis: 3, 0
- alpha-Linolenic acid metabolism: 3, 0
- Nitrotoluene degradation: 3, 0
- D-Alanine metabolism: 2, 0
- Synthesis and degradation of ketone bodies: 2, 0
- Methane metabolism: 2, 0
- Carbon fixation in photosynthetic organisms: 2, 0
- Valine, leucine and isoleucine biosynthesis: 2, 0
- Aminobenzoate degradation: 2, 0
- Pentose and glucuronate interconversions: 2, 0
- 4-hydroxyphenylacetate degradation: 2, 0
- Ascorbate and aldarate metabolism: 2, 0
- Selenocompound metabolism: 2, 0
- Styrene degradation: 2, 0
- Butirosin and neomycin biosynthesis: 2, 0
- Limonene and pinene degradation: 2, 0
- Sphingolipid metabolism: 2, 0
- (aminomethyl)phosphonate degradation: 1, 0
- superoxide radicals degradation: 1, 0
- Streptomycin biosynthesis: 1, 0
- Taurine and hypotaurine metabolism: 1, 0
- Lysine degradation: 1, 0
- Sulfur metabolism: 1, 0
- glycerol degradation V: 1, 0
- sedoheptulose bisphosphate bypass: 1, 0
- L-lysine biosynthesis I: 1, 0
- Inositol phosphate metabolism: 1, 0
- beta-Alanine metabolism: 1, 0
- Biotin metabolism: 1, 0
- L-asparagine degradation III (mammalian): 1, 0
- superpathway of seleno-compound metabolism: 1, 0
- Steroid hormone biosynthesis: 1, 0
- D-Arginine and D-ornithine metabolism: 1, 0
- Xylene degradation: 1, 0
- acetyl-CoA fermentation to butanoate II: 1, 0
- unsaturated, even numbered fatty acid beta-oxidation: 1, 0
- Biosynthesis of ansamycins: 1, 0
- hydrogen oxidation II (aerobic, NAD): 1, 0
- Glycosphingolipid biosynthesis - ganglio series: 1, 0
- hydrogen oxidation III (anaerobic, NADP): 1, 0
- Ether lipid metabolism: 1, 0
- UREA CYCLE: 1, 0
- vancomycin resistance I: 1, 0
- Biosynthesis of unsaturated fatty acids: 1, 0
- Geraniol degradation: 1, 0
- fructoselysine and psicoselysine degradation: 1, 0
- ketogluconate metabolism: 1, 0
- ATP biosynthesis: 1, 0
- L-leucine degradation I: 1, 0

Biomass reaction Biomass_Bacteria: 54.613 H2O + 59.98 ATP + 0.001787 NAD + 4.5e-05 NADH + 0.000335 NADPH + 0.000112 NADP + 0.000168 CoA + 0.01128 NH3 + 0.000223 FAD + 0.000223 Pyridoxal phosphate + 0.000223 S-Adenosyl-L-methionine + 0.000279 Acetyl-CoA + 0.2557 L-Glutamate + 0.000223 Heme + 0.003008 Mn2+ + 0.5953 Glycine + 0.003008 Zn2+ + 0.4991 L-Alanine + 0.2091 GTP + 0.3334 L-Lysine + 0.2342 L-Aspartate + 0.000223 GSH + 0.00376 Sulfate + 0.2874 L-Arginine + 0.1298 CTP + 0.2557 L-Glutamine + 0.2097 L-Serine + 0.000223 TPP + 0.003008 Cu2+ + 0.1493 L-Methionine + 0.1401 UTP + 0.004512 Ca2+ + 0.05523 L-Tryptophan + 0.18 L-Phenylalanine + 0.134 L-Tyrosine + 3.1e-05 Malonyl-CoA + 9.8e-05 Succinyl-CoA + 0.08899 L-Cysteine + 0.000223 Tetrahydrofolate + 0.004512 Cl- + 0.4378 L-Leucine + 0.02481 dATP + 0.03327 Putrescine + 0.0921 L-Histidine + 0.000223 5-10-Methylenetetrahydrofolate + 0.2148 L-Proline + 0.2342 L-Asparagine + 0.003008 Co2+ + 0.4119 L-Valine + 0.2465 L-Threonine + 0.000223 10-Formyltetrahydrofolate + 0.000223 Chorismate + 0.000223 Riboflavin + 0.02561 dGTP + 0.007519 Mg + 0.006744 Spermidine + 0.2823 L-Isoleucine + 0.000223 5-Methyltetrahydrofolate + 0.02561 dCTP + 0.02481 TTP + 0.000223 Siroheme + 5.5e-05 Bactoprenyl diphosphate + 0.006767 Fe2+ + 0.006767 fe3 + 0.001345 two linked disacharide tripeptide murein units (uncrosslinked, middle of chain) + 0.000605 two disacharide linked murein units, tripeptide crosslinked tetrapeptide (A2pm->D-ala) (middle of chain) + 0.005381 two linked disacharide tetrapeptide murein units (uncrosslinked, middle of chain) + 0.005448 two disacharide linked murein units, tetrapeptide corsslinked tetrapeptide (A2pm->D-ala) (middle of chain) + 0.000673 three disacharide linked murein units (tetrapeptide crosslinked tetrapeptide (A2pm->D-ala) & tetrapeptide corsslinked tetrapeptide (A2pm->D-ala)) (middle of chain) => 59.81 ADP + 58.8062 Phosphate + 0.7498 PPi + 59.81 H+ + Biomass